(R)-pantothenate biosynthesis in Streptobacillus felis

Class: Cofactor biosynthesis. Proteins placed by automatic annotation (unreviewed entries).

Sub-pathway: (R)-pantoate from 3-methyl-2-oxobutanoate
Step 2 of 2: 2-dehydropantoate 2-reductase (EC 1.1.1.169). Genes: HP397_06075 (A0A7Z0PGZ3)
  (R)-pantoate + NADP(+) = 2-dehydropantoate + NADPH + H(+) [RHEA:16233]
